Organism: Mycobacterium botniense. Proteins placed by automatic annotation (unreviewed entries).

Sub-pathway: carbamoyl phosphate from L-arginine
Step 1 of 2: arginine deiminase (EC 3.5.3.6). Genes: arcA (MBOT_22340, A0A7I9XYH6)
  L-arginine + H2O = L-citrulline + NH4(+) [RHEA:19597]

Pathway: L-arginine degradation via ADI pathway (amino-acid degradation) in Mycobacterium botniense.
